Polypeptide chain elongation in Porphyromonas catoniae ATCC 51270

Class: Protein biosynthesis. Proteins placed by automatic annotation (unreviewed entries).

Other members. Genes: efp (HMPREF0636_1577, Z4WYH2)
